# Neuroactive ligand signaling - Phaeoacremonium minimum
KEGG pathway tmn04082
Organism: Phaeoacremonium minimum (Eukaryotes > Fungi > Ascomycetes > Sordariomycetes)
Projected from a reference pathway through KEGG orthologs, so not all of it need apply to this organism.
Class: Environmental Information Processing > Signaling molecules and interaction

[Interactions and regulation (reference wiring, genes placed by orthology)]
4-Aminobutanoate is linked to UCRPA7_1631 [SLC32A] (relation type not given).
Glycine is linked to UCRPA7_1631 [SLC32A] (relation type not given).

[Genes]
UCRPA7_8126: putative protein kinase c protein [K02677; EC 2.7.11.13]
UCRPA7_354: putative camp-dependent protein kinase catalytic subunit protein [K04345; EC 2.7.11.11]
UCRPA7_4863: putative camp-dependent protein kinase catalytic subunit protein [K04345; EC 2.7.11.11]
UCRPA7_5306: putative guanine nucleotide-binding protein alpha subunit protein [K04630]
UCRPA7_5547: putative guanine nucleotide-binding protein alpha-3 subunit protein [K04630]
UCRPA7_7393: putative guanine nucleotide-binding protein subunit beta protein [K04536]
UCRPA7_1631: putative vacuolar amino acid transporter 1 protein [K15015]
